# Amino sugar and nucleotide sugar metabolism - Brachyspira pilosicoli WesB
KEGG pathway bpw00520
Organism: Brachyspira pilosicoli WesB (Prokaryotes > Bacteria > Spirochaetota > Brachyspira)
The steps and any description are KEGG's general ones. This genome's genes are matched to them by orthology.
Class: Metabolism > Glycan biosynthesis and metabolism

GDP-D-Rha4N biosynthesis, Fru-6P => GDP-D-Rha4N (module M01006, complete in this genome)
1) D-Fructose 6-phosphate <=> D-Mannose 6-phosphate. D-Mannose 6-phosphate <=> D-Fructose 6-phosphate (R00772, EC 5.3.1.8). Catalysed by mannose-6-phosphate isomerase: WESB_1794.
2) D-Mannose 6-phosphate <=> D-Mannose 1-phosphate (R01818, EC 5.4.2.8). Catalysed by phosphomannomutase: WESB_1540.
3) D-Mannose 1-phosphate <=> GDP-mannose. GTP + D-Mannose 1-phosphate <=> Diphosphate + GDP-mannose (R00885, EC 2.7.7.13). Catalysed by mannose-1-phosphate guanylyltransferase: WESB_0545.
4) GDP-mannose => GDP-4-dehydro-6-deoxy-D-mannose. GDP-mannose <=> GDP-4-dehydro-6-deoxy-D-mannose + H2O (R00888, EC 4.2.1.47). Catalysed by GDPmannose 4,6-dehydratase: gmd (WESB_0369).
5) GDP-4-dehydro-6-deoxy-D-mannose => GDP-4-amino-4,6-dideoxy-alpha-D-mannose. GDP-4-amino-4,6-dideoxy-alpha-D-mannose + 2-Oxoglutarate <=> GDP-4-dehydro-6-deoxy-D-mannose + L-Glutamate (R10460, EC 2.6.1.102). Catalysed by perosamine synthetase: WESB_0845.

UDP-Gal biosynthesis, Gal => UDP-Gal (module M00554, complete in this genome)
1) alpha-D-Galactose => alpha-D-Galactose 1-phosphate. ATP + alpha-D-Galactose <=> ADP + alpha-D-Galactose 1-phosphate (R01092, EC 2.7.1.6). Catalysed by galactokinase: WESB_0135, WESB_1310.
2) alpha-D-Galactose 1-phosphate <=> UDP-alpha-D-galactose. UDP-glucose + alpha-D-Galactose 1-phosphate <=> D-Glucose 1-phosphate + UDP-alpha-D-galactose (R00955, EC 2.7.7.12). Catalysed by UDPglucose--hexose-1-phosphate uridylyltransferase: galT (WESB_1525), WESB_2058.

UDP-MurNAc biosynthesis, Fru-6P => UDP-MurNAc (module M00995, partly present)
1) D-Fructose 6-phosphate => D-Glucosamine 6-phosphate. L-Glutamine + D-Fructose 6-phosphate <=> L-Glutamate + D-Glucosamine 6-phosphate (R00768, EC 2.6.1.16). Catalysed by glutamine---fructose-6-phosphate transaminase (isomerizing): WESB_1105.
2) D-Glucosamine 6-phosphate <=> alpha-D-Glucosamine 1-phosphate. Reaction R02060. No gene is listed for this step.
3) alpha-D-Glucosamine 1-phosphate => N-Acetyl-alpha-D-glucosamine 1-phosphate. Acetyl-CoA + alpha-D-Glucosamine 1-phosphate <=> CoA + N-Acetyl-alpha-D-glucosamine 1-phosphate (R05332, EC 2.3.1.157). Catalysed by bifunctional UDP-N-acetylglucosamine pyrophosphorylase / glucosamine-1-phosphate N-acetyltransferase: glmU (WESB_1677).
4) N-Acetyl-alpha-D-glucosamine 1-phosphate => UDP-N-acetyl-alpha-D-glucosamine. UTP + N-Acetyl-alpha-D-glucosamine 1-phosphate <=> Diphosphate + UDP-N-acetyl-alpha-D-glucosamine (R00416, EC 2.7.7.23). Catalysed by bifunctional UDP-N-acetylglucosamine pyrophosphorylase / glucosamine-1-phosphate N-acetyltransferase: glmU.
5) UDP-N-acetyl-alpha-D-glucosamine => UDP-N-acetyl-3-(1-carboxyvinyl)-D-glucosamine. Phosphoenolpyruvate + UDP-N-acetyl-alpha-D-glucosamine <=> UDP-N-acetyl-3-(1-carboxyvinyl)-D-glucosamine + Orthophosphate (R00660, EC 2.5.1.7). Catalysed by UDP-N-acetylglucosamine 1-carboxyvinyltransferase: WESB_0065.
6) UDP-N-acetyl-3-(1-carboxyvinyl)-D-glucosamine => UDP-N-acetylmuramate. UDP-N-acetylmuramate + NAD+ <=> UDP-N-acetyl-3-(1-carboxyvinyl)-D-glucosamine + NADH + H+ (R03191, EC 1.3.1.98). Catalysed by UDP-N-acetylmuramate dehydrogenase: murB (WESB_1644), murB1 (WESB_2069). Alternatively: UDP-N-acetylmuramate + NADP+ <=> UDP-N-acetyl-3-(1-carboxyvinyl)-D-glucosamine + NADPH + H+ (R03192, EC 1.3.1.98). Catalysed by UDP-N-acetylmuramate dehydrogenase: murB, murB1.

UDP-Glc biosynthesis, Glc => UDP-Glc (module M00549, partly present)
1) alpha-D-Glucose => alpha-D-Glucose 6-phosphate. ATP + alpha-D-Glucose <=> ADP + alpha-D-Glucose 6-phosphate (R01786, EC 2.7.1.2). Catalysed by glucokinase: WESB_0579.
2) alpha-D-Glucose 6-phosphate <=> D-Glucose 1-phosphate. D-Glucose 1-phosphate <=> alpha-D-Glucose 6-phosphate (R00959, EC 5.4.2.2). Catalysed by phosphoglucomutase: WESB_2585.
3) D-Glucose 1-phosphate <=> UDP-glucose. Reaction R00289. No gene is listed for this step.

UDP-Xyl/L-Ara biosynthesis, UDP-Glc => UDP-Xyl => UDP-L-Ala (module M00997, partly present)
1) UDP-glucose => UDP-glucuronate. UDP-glucose + H2O + 2 NAD+ <=> UDP-glucuronate + 2 NADH + 2 H+ (R00286, EC 1.1.1.22). Catalysed by UDPglucose 6-dehydrogenase: ugd (WESB_1551).
2) UDP-glucuronate => UDP-D-xylose. UDP-glucuronate <=> UDP-D-xylose + CO2 (R01384, EC 4.1.1.35). Catalysed by UDP-glucuronate decarboxylase: WESB_2572.
3) UDP-D-xylose <=> UDP-L-arabinose. Reaction R01473. No gene is listed for this step.

Further reactions
* UDP-glucose <=> UDP-alpha-D-galactose (R00291, EC 5.1.3.2). Catalysed by UDP-glucose 4-epimerase: WESB_0606, galE (WESB_1724).
* D-Glucosamine 6-phosphate => D-Fructose 6-phosphate. D-Glucosamine 6-phosphate + H2O <=> D-Fructose 6-phosphate + Ammonia (R00765, EC 3.5.99.6). Catalysed by glucosamine-6-phosphate deaminase: WESB_1530, nagB (WESB_0363).
* N-Acetyl-D-glucosamine <=> N-Acetyl-D-mannosamine (R01207, EC 5.1.3.8). Catalysed by N-acylglucosamine 2-epimerase: WESB_2242.
* N-Acetyl-D-glucosamine 6-phosphate => D-Glucosamine 6-phosphate. N-Acetyl-D-glucosamine 6-phosphate + H2O <=> D-Glucosamine 6-phosphate + Acetate (R02059, EC 3.5.1.25). Catalysed by N-acetylglucosamine-6-phosphate deacetylase: nagA (WESB_1529).
* N-Acetyl-D-glucosamine => N-Acetyl-D-glucosamine 6-phosphate. Protein N(pi)-phospho-L-histidine + N-Acetyl-D-glucosamine <=> Protein histidine + N-Acetyl-D-glucosamine 6-phosphate (R05199, EC 2.7.1.193). Catalysed by sugar PTS system EIIA component: WESB_0807; N-acetylglucosamine PTS system EIICBA or EIICB component: nagE (WESB_1702).
* Chitobiose => N-Acetyl-D-glucosamine. Chitobiose + H2O <=> 2 N-Acetyl-D-glucosamine (R00022, EC 3.2.1.52). Catalysed by beta-N-acetylhexosaminidase: bglX (WESB_1933), WESB_1934.
* N-Acetylmuramate => N-Acetylmuramic acid 6-phosphate. N-Acetylmuramate + Protein N(pi)-phospho-L-histidine <=> N-Acetylmuramic acid 6-phosphate + Protein histidine (R08559, EC 2.7.1.192). Catalysed by sugar PTS system EIIA component: WESB_0807.
* alpha-D-Glucose 6-phosphate <=> beta-D-Fructose 6-phosphate (R02740, EC 5.3.1.9). Catalysed by glucose-6-phosphate isomerase: pgi (WESB_0889).
* alpha-D-Glucose 6-phosphate <=> D-Fructose 6-phosphate (R13199, EC 5.3.1.9). Catalysed by glucose-6-phosphate isomerase: pgi.
* D-Glucose 1-phosphate <=> ADP-glucose. ATP + D-Glucose 1-phosphate <=> Diphosphate + ADP-glucose (R00948, EC 2.7.7.27). Catalysed by glucose-1-phosphate adenylyltransferase: WESB_1382.
* D-Glucose 1-phosphate <=> CDP-glucose. CTP + D-Glucose 1-phosphate <=> Diphosphate + CDP-glucose (R00956, EC 2.7.7.33). Catalysed by glucose-1-phosphate cytidylyltransferase: rfbF (WESB_0127).
* D-Mannose => D-Mannose 6-phosphate. Protein N(pi)-phospho-L-histidine + D-Mannose <=> Protein histidine + D-Mannose 6-phosphate (R02630, EC 2.7.1.191). Catalysed by mannose PTS system EIIA component: WESB_1272.
* GDP-L-fucose <=> GDP-4-dehydro-6-deoxy-D-mannose. GDP-L-fucose + NADP+ <=> GDP-4-dehydro-6-deoxy-D-mannose + NADPH + H+ (R05692, EC 1.1.1.271). Catalysed by GDP-L-fucose synthase: wcaG (WESB_0368).
* D-Fructose => D-Fructose 6-phosphate. ATP + D-Fructose <=> ADP + D-Fructose 6-phosphate (R00760, EC 2.7.1.4). Catalysed by fructokinase: pfkB2 (WESB_1031).
* D-Glucose => alpha-D-Glucose 6-phosphate. Protein N(pi)-phospho-L-histidine + D-Glucose <=> Protein histidine + alpha-D-Glucose 6-phosphate (R02738, EC 2.7.1.199). Catalysed by sugar PTS system EIIA component: WESB_0807; maltose/glucose PTS system EIICB component: WESB_1816; glucose PTS system EIICBA or EIICB component: WESB_1889.

Other genes on the map
* WESB_2246: N-acetylneuraminate lyase [K01639; EC 4.1.3.3]
* WESB_0221: aminotransferase [K13017; EC 2.6.1.98]
* WESB_2577: spore coat polysaccharide biosynthesis protein E [K18430; EC 2.5.1.101]
* WESB_0128: CDP-glucose 4,6-dehydratase [K01709; EC 4.2.1.45]
* WESB_0129: DegT/DnrJ/EryC1/StrS aminotransferase [K12452; EC 1.17.1.1]

Modules complete in this genome
* UDP-Gal biosynthesis, Gal => UDP-Gal (M00554)
* GDP-D-Rha4N biosynthesis, Fru-6P => GDP-D-Rha4N (M01006)
* GDP-Man biosynthesis, Fru-6P => GDP-Man (M01000)
